# Polyketide sugar unit biosynthesis - Anaerolineaceae bacterium oral taxon 439
KEGG pathway abao00523
Organism: Anaerolineaceae bacterium oral taxon 439 (Prokaryotes > Bacteria > Chloroflexota > unclassified Anaerolineaceae)
Derived from the reference map by orthology, which does not show that the pathway is active here.
Class: Metabolism > Metabolism of terpenoids and polyketides

dTDP-L-Rha biosynthesis, Glc-1P => dTDP-L-Rha (module M00793, complete in this genome)
(1) D-Glucose 1-phosphate => dTDP-glucose. dTTP + D-Glucose 1-phosphate <=> Diphosphate + dTDP-glucose (R02328, EC 2.7.7.24). Catalysed by glucose-1-phosphate thymidylyltransferase: BEQ56_00080, BEQ56_01310.
(2) dTDP-glucose => dTDP-4-oxo-6-deoxy-D-glucose. dTDP-glucose <=> dTDP-4-oxo-6-deoxy-D-glucose + H2O (R06513, EC 4.2.1.46). Catalysed by dTDP-glucose 4,6-dehydratase: BEQ56_01315, BEQ56_12935.
(3) dTDP-4-oxo-6-deoxy-D-glucose <=> dTDP-4-dehydro-beta-L-rhamnose (R06514, EC 5.1.3.13). Catalysed by dTDP-4-dehydrorhamnose 3,5-epimerase: BEQ56_01320, BEQ56_10750.
(4) dTDP-4-dehydro-beta-L-rhamnose => dTDP-L-rhamnose. dTDP-L-rhamnose + NADP+ <=> dTDP-4-dehydro-beta-L-rhamnose + NADPH + H+ (R02777, EC 1.1.1.133). Catalysed by dTDP-4-dehydrorhamnose reductase: BEQ56_11145, BEQ56_01305.

Modules complete in this genome
dTDP-L-Rha biosynthesis, Glc-1P => dTDP-L-Rha (M00793)
